EMBL GEMs Fluviicola taffensis DSM 16823: Tyrosine metabolism
Organism: Fluviicola taffensis DSM 16823
6 reactions and 4 genes.
The model file names no subsystems; reactions are grouped by the subsystem or pathway that their identifiers have in BiGG, VMH, KEGG or MetaCyc, so a group may be only a fragment of its pathway.

1. 4 Hydroxyphenylpyruvateoxygen oxidoreductase, EC 1.13.11.27
   3-(4-Hydroxyphenyl)pyruvate + O2 → CO2 + Homogentisate  (cytosol)
   Genes: WP_013686733.1

2. Homogentisateoxygen 1 2 oxidoreductase  decyclizing, EC 1.13.11.5
   O2 + Homogentisate → H+ + 4 Maleylacetoacetate  (cytosol)
   Genes: WP_013686732.1

3. Maleylacetoacetate isomerase, EC 5.2.1.2
   4 Maleylacetoacetate → 4 Fumarylacetoacetate  (cytosol)

4. Fumarylacetoacetase, EC 3.7.1.2
   H2O + 4 Fumarylacetoacetate → Acetoacetate + Fumarate + H+  (cytosol)
   Genes: WP_013687190.1

5. 5 carboxymethyl 2 hydroxymuconate delta isomerase, EC 5.3.3.10
   5-Carboxymethyl-2-hydroxymuconate → 5-Carboxy-2-oxohept-3-enedioate  (cytosol)

6. 2-hydroxyhepta-2,4-diene-1,7-dioate isomerase
   2-Hydroxyhepta-2-4-dienedioate ⇌ 2-Oxohept-3-ene-1,7-dioate  (cytosol)
   Genes: WP_013687399.1